Ap1s1
Organism: Mus musculus (translated from human by orthology)
Identifier: P61967
Protein name: AP-1 complex subunit sigma-1A

Regulation collected from pathway and interaction resources:
1. Binding partners, no direction known: Ap1g1 [HINT, HPRD, SPIKE; PMID 15469849, 9733768, 16189514]; Ap1g2 [HPRD, SPIKE; PMID 9733768, 16713569]; Ap1m2 [HPRD, SPIKE; PMID 10535737, 16189514]